# Pentose and glucuronate interconversions - Fructilactobacillus lindneri
KEGG pathway lle00040
Organism: Fructilactobacillus lindneri (Prokaryotes > Bacteria > Bacilli > Fructilactobacillus)
Derived from the reference map by orthology, which does not show that the pathway is active here.
Class: Metabolism > Carbohydrate metabolism

## Reactions
* Xylitol <=> D-Xylulose. Xylitol + NAD+ <=> D-Xylulose + NADH + H+ (R01896, EC 1.1.1.14). Catalysed by L-iditol 2-dehydrogenase: AYR59_05140.
* D-Xylulose <=> D-Xylulose 5-phosphate. ATP + D-Xylulose <=> ADP + D-Xylulose 5-phosphate (R01639, EC 2.7.1.17). Catalysed by xylulokinase: AYR59_00890.
* D-Glucose 1-phosphate => UDP-glucose. UTP + D-Glucose 1-phosphate <=> Diphosphate + UDP-glucose (R00289, EC 2.7.7.9). Catalysed by UTP--glucose-1-phosphate uridylyltransferase: AYR59_06990.
* D-Ribulose 5-phosphate <=> D-Xylulose 5-phosphate (R01529, EC 5.1.3.1). Catalysed by ribulose-phosphate 3-epimerase: AYR59_05690.
